Organism: Flavobacterium humi. Proteins placed by automatic annotation (unreviewed entries).

Sub-pathway: glutaryl-CoA from L-lysine
Step 6 of 6: dihydrolipoyllysine-residue succinyltransferase (EC 2.3.1.61). Genes: odhB (E4635_10600, A0A4Z0L781)
  N(6)-[(R)-dihydrolipoyl]-L-lysyl-[protein] + succinyl-CoA = N(6)-[(R)-S(8)-succinyldihydrolipoyl]-L-lysyl-[protein] + CoA [RHEA:15213]

Pathway: L-lysine degradation via saccharopine pathway (amino-acid degradation) in Flavobacterium humi.
